# AALP_AA7G001800 targets

Organism: Arabis alpina
Source: PlantRegMap
Method: promoter scan with the factor's binding motif, no further support

Genes with the motif in their promoter (650):
AALP_AA1G000600, AALP_AA1G007600, AALP_AA1G011500, AALP_AA1G019500, AALP_AA1G021800, AALP_AA1G022600, AALP_AA1G028200, AALP_AA1G033900, AALP_AA1G034100, AALP_AA1G037400, AALP_AA1G037700, AALP_AA1G038400, AALP_AA1G038500, AALP_AA1G040300, AALP_AA1G042400, AALP_AA1G048500, AALP_AA1G048600, AALP_AA1G056500, AALP_AA1G065200, AALP_AA1G069700, AALP_AA1G071600, AALP_AA1G081500, AALP_AA1G086000, AALP_AA1G092900, AALP_AA1G101400,
AALP_AA1G105200, AALP_AA1G106200, AALP_AA1G127900, AALP_AA1G130800, AALP_AA1G135800, AALP_AA1G155400, AALP_AA1G165500, AALP_AA1G166000, AALP_AA1G173500, AALP_AA1G188500, AALP_AA1G189300, AALP_AA1G193400, AALP_AA1G196200, AALP_AA1G210300, AALP_AA1G215100, AALP_AA1G220100, AALP_AA1G225800, AALP_AA1G227000, AALP_AA1G228500, AALP_AA1G234100, AALP_AA1G237800, AALP_AA1G237900, AALP_AA1G241500, AALP_AA1G252000, AALP_AA1G256600,
AALP_AA1G261500, AALP_AA1G262700, AALP_AA1G271100, AALP_AA1G275700, AALP_AA1G279000, AALP_AA1G281100, AALP_AA1G284300, AALP_AA1G284400, AALP_AA1G288500, AALP_AA1G292100, AALP_AA1G293600, AALP_AA1G293700, AALP_AA1G306900, AALP_AA1G307500, AALP_AA1G307900, AALP_AA1G313700, AALP_AA1G313800, AALP_AA1G315600, AALP_AA1G315700, AALP_AA1G320000, AALP_AA1G324500, AALP_AA1G326200, AALP_AA1G328100, AALP_AA1G333800, AALP_AA1G334000,
AALP_AA1G335900, AALP_AA1G342000, AALP_AA1G342100, AALP_AA2G008300, AALP_AA2G014700, AALP_AA2G016800, AALP_AA2G018500, AALP_AA2G018800, AALP_AA2G019800, AALP_AA2G020300, AALP_AA2G021100, AALP_AA2G025400, AALP_AA2G034300, AALP_AA2G035800, AALP_AA2G041900, AALP_AA2G043000, AALP_AA2G043500, AALP_AA2G045900, AALP_AA2G047200, AALP_AA2G047600, AALP_AA2G048600, AALP_AA2G048700, AALP_AA2G049700, AALP_AA2G050500, AALP_AA2G052000,
AALP_AA2G053900, AALP_AA2G057900, AALP_AA2G062400, AALP_AA2G062600, AALP_AA2G063900, AALP_AA2G070200, AALP_AA2G070500, AALP_AA2G074300, AALP_AA2G080400, AALP_AA2G080900, AALP_AA2G082200, AALP_AA2G082500, AALP_AA2G087900, AALP_AA2G088000, AALP_AA2G088500, AALP_AA2G098500, AALP_AA2G133200, AALP_AA2G137200, AALP_AA2G139700, AALP_AA2G142400, AALP_AA2G144600, AALP_AA2G150400, AALP_AA2G157000, AALP_AA2G159300, AALP_AA2G161500,
AALP_AA2G166000, AALP_AA2G166300, AALP_AA2G175600, AALP_AA2G180600, AALP_AA2G182100, AALP_AA2G183300, AALP_AA2G185400, AALP_AA2G189100, AALP_AA2G201000, AALP_AA2G201400, AALP_AA2G204000, AALP_AA2G212400, AALP_AA2G212600, AALP_AA2G221000, AALP_AA2G226600, AALP_AA2G229900, AALP_AA2G234100, AALP_AA2G253100, AALP_AA2G261700, AALP_AA2G262400, AALP_AA3G007300, AALP_AA3G007400, AALP_AA3G024700, AALP_AA3G037500, AALP_AA3G038500,
AALP_AA3G044500, AALP_AA3G044700, AALP_AA3G058400, AALP_AA3G061900, AALP_AA3G071100, AALP_AA3G078700, AALP_AA3G078800, AALP_AA3G080400, AALP_AA3G082800, AALP_AA3G094800, AALP_AA3G096800, AALP_AA3G099300, AALP_AA3G099800, AALP_AA3G107500, AALP_AA3G111800, AALP_AA3G112200, AALP_AA3G112400, AALP_AA3G118600, AALP_AA3G121900, AALP_AA3G127900, AALP_AA3G149200, AALP_AA3G162200, AALP_AA3G164900, AALP_AA3G170300, AALP_AA3G172600,
AALP_AA3G178000, AALP_AA3G178100, AALP_AA3G178200, AALP_AA3G178600, AALP_AA3G179500, AALP_AA3G193000, AALP_AA3G197000, AALP_AA3G203200, AALP_AA3G205900, AALP_AA3G214800, AALP_AA3G215800, AALP_AA3G219900, AALP_AA3G221700, AALP_AA3G231900, AALP_AA3G255200, AALP_AA3G255300, AALP_AA3G255800, AALP_AA3G282200, AALP_AA3G290200, AALP_AA3G290300, AALP_AA3G296400, AALP_AA3G311000, AALP_AA3G320400, AALP_AA3G330400, AALP_AA3G336200,
AALP_AA3G337400, AALP_AA3G359100, AALP_AA3G361900, AALP_AA3G363300, AALP_AA3G363500, AALP_AA3G366100, AALP_AA3G372700, AALP_AA3G374000, AALP_AA3G374600, AALP_AA3G374700, AALP_AA4G004000, AALP_AA4G005500, AALP_AA4G016300, AALP_AA4G019300, AALP_AA4G021900, AALP_AA4G022400, AALP_AA4G024200, AALP_AA4G025500, AALP_AA4G027900, AALP_AA4G030900, AALP_AA4G032700, AALP_AA4G036400, AALP_AA4G036800, AALP_AA4G037500, AALP_AA4G038700,
AALP_AA4G039100, AALP_AA4G045800, AALP_AA4G046400, AALP_AA4G046700, AALP_AA4G053000, AALP_AA4G055300, AALP_AA4G060200, AALP_AA4G061300, AALP_AA4G062200, AALP_AA4G063300, AALP_AA4G070100, AALP_AA4G073500, AALP_AA4G078000, AALP_AA4G103800, AALP_AA4G108700, AALP_AA4G109300, AALP_AA4G112800, AALP_AA4G120000, AALP_AA4G127000, AALP_AA4G149600, AALP_AA4G151500, AALP_AA4G157900, AALP_AA4G159300, AALP_AA4G159400, AALP_AA4G173800,
AALP_AA4G176800, AALP_AA4G180400, AALP_AA4G180500, AALP_AA4G190300, AALP_AA4G193800, AALP_AA4G199700, AALP_AA4G210300, AALP_AA4G213100, AALP_AA4G227600, AALP_AA4G243300, AALP_AA4G251100, AALP_AA4G255900, AALP_AA4G257400, AALP_AA4G261000, AALP_AA4G261800, AALP_AA4G265100, AALP_AA5G006500, AALP_AA5G006600, AALP_AA5G008700, AALP_AA5G009800, AALP_AA5G017300, AALP_AA5G017600, AALP_AA5G019100, AALP_AA5G019200, AALP_AA5G021800,
AALP_AA5G026200, AALP_AA5G028400, AALP_AA5G034100, AALP_AA5G034900, AALP_AA5G038700, AALP_AA5G042300, AALP_AA5G048900, AALP_AA5G054300, AALP_AA5G063200, AALP_AA5G063500, AALP_AA5G065100, AALP_AA5G069200, AALP_AA5G078900, AALP_AA5G080200, AALP_AA5G085100, AALP_AA5G085300, AALP_AA5G085400, AALP_AA5G086800, AALP_AA5G096100, AALP_AA5G096300, AALP_AA5G098400, AALP_AA5G098900, AALP_AA5G101600, AALP_AA5G108700, AALP_AA5G119400,
AALP_AA5G120500, AALP_AA5G121400, AALP_AA5G126800, AALP_AA5G135400, AALP_AA5G145000, AALP_AA5G148200, AALP_AA5G151000, AALP_AA5G156700, AALP_AA5G170100, AALP_AA5G172500, AALP_AA5G173100, AALP_AA5G176500, AALP_AA5G176700, AALP_AA5G182900, AALP_AA5G184300, AALP_AA5G186000, AALP_AA5G202600, AALP_AA5G214800, AALP_AA5G226300, AALP_AA5G226400, AALP_AA5G233900, AALP_AA5G240800, AALP_AA5G241300, AALP_AA5G242200, AALP_AA5G248800,
AALP_AA5G248900, AALP_AA5G249700, AALP_AA5G254800, AALP_AA5G265300, AALP_AA5G266300, AALP_AA5G271800, AALP_AA5G281000, AALP_AA5G283500, AALP_AA5G284100, AALP_AA5G286100, AALP_AA5G288600, AALP_AA5G289800, AALP_AA5G291500, AALP_AA5G291600, AALP_AA6G000400, AALP_AA6G009400, AALP_AA6G014000, AALP_AA6G015600, AALP_AA6G017200, AALP_AA6G022700, AALP_AA6G024500, AALP_AA6G031300, AALP_AA6G031400, AALP_AA6G037400, AALP_AA6G037500,
AALP_AA6G044100, AALP_AA6G044200, AALP_AA6G044600, AALP_AA6G044700, AALP_AA6G045800, AALP_AA6G045900, AALP_AA6G051600, AALP_AA6G064000, AALP_AA6G064100, AALP_AA6G066100, AALP_AA6G066200, AALP_AA6G066300, AALP_AA6G069100, AALP_AA6G069300, AALP_AA6G071400, AALP_AA6G077100, AALP_AA6G078700, AALP_AA6G080300, AALP_AA6G081100, AALP_AA6G082600, AALP_AA6G082700, AALP_AA6G095000, AALP_AA6G095100, AALP_AA6G115800, AALP_AA6G116700,
AALP_AA6G129300, AALP_AA6G139000, AALP_AA6G141700, AALP_AA6G143500, AALP_AA6G145000, AALP_AA6G147200, AALP_AA6G156700, AALP_AA6G157000, AALP_AA6G157400, AALP_AA6G157500, AALP_AA6G160100, AALP_AA6G163500, AALP_AA6G166100, AALP_AA6G166700, AALP_AA6G170100, AALP_AA6G179100, AALP_AA6G183200, AALP_AA6G194900, AALP_AA6G200300, AALP_AA6G200700, AALP_AA6G202500, AALP_AA6G209400, AALP_AA6G212300, AALP_AA6G215400, AALP_AA6G216900,
AALP_AA6G222800, AALP_AA6G226100, AALP_AA6G236700, AALP_AA6G236900, AALP_AA6G243400, AALP_AA6G244800, AALP_AA6G263300, AALP_AA6G274700, AALP_AA6G297500, AALP_AA6G299000, AALP_AA6G300300, AALP_AA6G301300, AALP_AA6G321500, AALP_AA6G328600, AALP_AA6G331300, AALP_AA6G334800, AALP_AA6G345600, AALP_AA6G355800, AALP_AA6G357300, AALP_AA6G359700, AALP_AA6G360400, AALP_AA7G013600, AALP_AA7G019900, AALP_AA7G025200, AALP_AA7G027300,
AALP_AA7G033300, AALP_AA7G041600, AALP_AA7G043300, AALP_AA7G045800, AALP_AA7G047400, AALP_AA7G050900, AALP_AA7G055400, AALP_AA7G068100, AALP_AA7G069000, AALP_AA7G071500, AALP_AA7G073900, AALP_AA7G081400, AALP_AA7G082600, AALP_AA7G089400, AALP_AA7G092700, AALP_AA7G093700, AALP_AA7G103700, AALP_AA7G104800, AALP_AA7G107000, AALP_AA7G115600, AALP_AA7G119000, AALP_AA7G123100, AALP_AA7G124800, AALP_AA7G133700, AALP_AA7G137800,
AALP_AA7G143600, AALP_AA7G148800, AALP_AA7G149300, AALP_AA7G151600, AALP_AA7G153700, AALP_AA7G155300, AALP_AA7G160900, AALP_AA7G170100, AALP_AA7G171400, AALP_AA7G171500, AALP_AA7G177800, AALP_AA7G182600, AALP_AA7G190100, AALP_AA7G194800, AALP_AA7G203600, AALP_AA7G207900, AALP_AA7G213300, AALP_AA7G219300, AALP_AA7G219500, AALP_AA7G225200, AALP_AA7G226100, AALP_AA7G246100, AALP_AA7G250500, AALP_AA7G255300, AALP_AA7G256600,
AALP_AA7G262000, AALP_AA7G262600, AALP_AA7G262800, AALP_AA7G275300, AALP_AA7G275400, AALP_AA7G276900, AALP_AA8G005800, AALP_AA8G008400, AALP_AA8G020400, AALP_AA8G031800, AALP_AA8G035400, AALP_AA8G041100, AALP_AA8G042800, AALP_AA8G045000, AALP_AA8G058800, AALP_AA8G060200, AALP_AA8G071500, AALP_AA8G071700, AALP_AA8G081800, AALP_AA8G087700, AALP_AA8G092400, AALP_AA8G105400, AALP_AA8G107400, AALP_AA8G116200, AALP_AA8G120400,
AALP_AA8G120800, AALP_AA8G128300, AALP_AA8G130500, AALP_AA8G135000, AALP_AA8G136400, AALP_AA8G137400, AALP_AA8G138200, AALP_AA8G138900, AALP_AA8G146400, AALP_AA8G157800, AALP_AA8G158200, AALP_AA8G164700, AALP_AA8G165200, AALP_AA8G167600, AALP_AA8G173700, AALP_AA8G176500, AALP_AA8G176800, AALP_AA8G176900, AALP_AA8G187000, AALP_AA8G193000, AALP_AA8G212000, AALP_AA8G218400, AALP_AA8G220300, AALP_AA8G222500, AALP_AA8G226700,
AALP_AA8G229500, AALP_AA8G232800, AALP_AA8G240300, AALP_AA8G255600, AALP_AA8G258000, AALP_AA8G266900, AALP_AA8G278200, AALP_AA8G278300, AALP_AA8G287300, AALP_AA8G290700, AALP_AA8G300900, AALP_AA8G317800, AALP_AA8G324100, AALP_AA8G325500, AALP_AA8G325600, AALP_AA8G350000, AALP_AA8G351300, AALP_AA8G352400, AALP_AA8G356200, AALP_AA8G368800, AALP_AA8G396800, AALP_AA8G398400, AALP_AA8G399500, AALP_AA8G416700, AALP_AA8G418200,
AALP_AA8G427400, AALP_AA8G439100, AALP_AA8G440500, AALP_AA8G441700, AALP_AA8G446400, AALP_AA8G450700, AALP_AA8G456600, AALP_AA8G465100, AALP_AA8G465500, AALP_AA8G468800, AALP_AA8G481300, AALP_AA8G483500, AALP_AA8G487800, AALP_AA8G506400, AALP_AA8G511100, AALP_AA8G516900, AALP_AAs39239U000100, AALP_AAs39296U000100, AALP_AAs40209U000500, AALP_AAs40476U000100, AALP_AAs41333U000200, AALP_AAs42226U000100, AALP_AAs42226U000300, AALP_AAs42262U000400, AALP_AAs42339U000100,
AALP_AAs42393U000700, AALP_AAs43732U000100, AALP_AAs44396U000100, AALP_AAs44554U000100, AALP_AAs44858U000300, AALP_AAs44920U000300, AALP_AAs44920U000400, AALP_AAs46213U000700, AALP_AAs48252U000200, AALP_AAs48252U001200, AALP_AAs48877U000100, AALP_AAs48948U000100, AALP_AAs49017U000100, AALP_AAs49046U000100, AALP_AAs49647U000100, AALP_AAs50068U000100, AALP_AAs50850U000200, AALP_AAs51263U000300, AALP_AAs51340U000100, AALP_AAs51720U000400, AALP_AAs52811U000200, AALP_AAs52881U000200, AALP_AAs53509U000100, AALP_AAs53525U000100, AALP_AAs53620U000100,
AALP_AAs53917U000100, AALP_AAs54397U000100, AALP_AAs54397U000300, AALP_AAs54867U000100, AALP_AAs56513U000200, AALP_AAs56901U000500, AALP_AAs58013U000100, AALP_AAs58031U000100, AALP_AAs58518U000100, AALP_AAs58904U000500, AALP_AAs59258U000100, AALP_AAs59482U000400, AALP_AAs59482U000500, AALP_AAs59708U000100, AALP_AAs60120U000100, AALP_AAs60231U000100, AALP_AAs60231U000200, AALP_AAs60910U000300, AALP_AAs61418U000100, AALP_AAs61625U000100, AALP_AAs61696U000100, AALP_AAs61759U000100, AALP_AAs62312U000100, AALP_AAs63634U000100, AALP_AAs64068U000200,
AALP_AAs64727U000100, AALP_AAs65133U000100, AALP_AAs65137U000100, AALP_AAs65815U000100, AALP_AAs66006U000100, AALP_AAs66767U000100, AALP_AAs66918U000700, AALP_AAs67005U000100, AALP_AAs67094U000100, AALP_AAs67432U000100, AALP_AAs67754U000100, AALP_AAs69373U000300, AALP_AAs70396U000100, AALP_AAs70478U000100, AALP_AAs71109U000300, AALP_AAs71510U000100, AALP_AAs71535U000100, AALP_AAs71648U000100, AALP_AAs71657U000100, AALP_AAs71861U000200, AALP_AAs72209U000100, AALP_AAs73464U000100, AALP_AAs73869U000100, AALP_AAs74715U000100, MED20
